Organism: Bacillus methanolicus PB1. Proteins placed by automatic annotation (unreviewed entries).

Sub-pathway: (S)-malate from fumarate
Step 1 of 1: fumarate hydratase (EC 4.2.1.2). Genes: fumC (PB1_03575, I3E665)
  (S)-malate = fumarate + H2O [RHEA:12460]

Sub-pathway: oxaloacetate from (S)-malate (quinone route)
Step 1 of 1: malate dehydrogenase (quinone) (EC 1.1.5.4). Genes: mqo (PB1_05300, I3E747)
  (S)-malate + a quinone = a quinol + oxaloacetate [RHEA:46012]

Sub-pathway: isocitrate from oxaloacetate
Step 1 of 2: citrate synthase (unknown stereospecificity) (EC 2.3.3.16); citrate (Si)-synthase (EC 2.3.3.1). Genes: citY (PB1_16794, I3DYB3)
  oxaloacetate + acetyl-CoA + H2O = citrate + CoA + H(+) [RHEA:16845]
Step 2 of 2: aconitate hydratase (EC 4.2.1.3). Genes: acnA (PB1_00055, I3E471)
  citrate = D-threo-isocitrate [RHEA:10336]

Sub-pathway: succinate from succinyl-CoA (ligase route)
Step 1 of 1: succinate--CoA ligase (ADP-forming) (EC 6.2.1.5); succinate--CoA ligase (GDP-forming) (EC 6.2.1.4). Genes: sucD (PB1_01170, I3E4U2), sucC (PB1_01175, I3E4U3)
  succinate + ATP + CoA = succinyl-CoA + ADP + phosphate [RHEA:17661]
  GTP + succinate + CoA = succinyl-CoA + GDP + phosphate [RHEA:22120]

Pathway: tricarboxylic acid cycle (carbohydrate metabolism) in Bacillus methanolicus PB1.
